A KEGG organism pathway
Organism: Pseudomonas benzopyrenica (Prokaryotes > Bacteria > other Gammaproteobacteria > Pseudomonas)
Projected from a reference pathway through KEGG orthologs, so not all of it need apply to this organism.
Only part of this genome's gene assignments is listed here.

[Reactions]
- Propenoyl-CoA <=> 3-Hydroxypropionyl-CoA. 3-Hydroxypropionyl-CoA <=> Propenoyl-CoA + H2O (R03045, EC 4.2.1.17). Catalysed by 3-hydroxyacyl-CoA dehydrogenase / enoyl-CoA hydratase / 3-hydroxybutyryl-CoA epimerase / enoyl-CoA isomerase: fadB (V6W80_18180).
- beta-Alanine <=> 3-Oxopropanoate. beta-Alanine + 2-Oxoglutarate <=> 3-Oxopropanoate + L-Glutamate (R00908, EC 2.6.1.19). Catalysed by 4-aminobutyrate aminotransferase / (S)-3-amino-2-methylpropionate transaminase / 5-aminovalerate transaminase: gabT (V6W80_10605).
- beta-Alanine => Pantothenate. ATP + (R)-Pantoate + beta-Alanine <=> AMP + Diphosphate + Pantothenate (R02473, EC 6.3.2.1). Catalysed by pantoate--beta-alanine ligase: panC (V6W80_01985).
- 3-Aminopropanal => beta-Alanine. 3-Aminopropanal + NAD+ + H2O <=> beta-Alanine + NADH + H+ (R00904, EC 1.2.1.3). Catalysed by aldehyde dehydrogenase (NAD+): V6W80_12930.
- 4-Aminobutyraldehyde => 4-Aminobutanoate. 4-Aminobutyraldehyde + NAD+ + H2O <=> 4-Aminobutanoate + NADH + H+ (R02549, EC 1.2.1.3). Catalysed by aldehyde dehydrogenase (NAD+): V6W80_12930.

Name of this pathway: beta-Alanine metabolism - Pseudomonas benzopyrenica
KEGG pathway pben00410
Class: Metabolism > Metabolism of other amino acids
